Coenzyme A biosynthesis in Gracilibacillus ureilyticus

Class: Cofactor biosynthesis. Proteins placed by automatic annotation (unreviewed entries).

Sub-pathway: CoA from (R)-pantothenate
Step 1 of 5: pantothenate kinase (EC 2.7.1.33). Genes: coaX (SAMN04487944_12510, A0A1H9VLD2)
  (R)-pantothenate + ATP = (R)-4'-phosphopantothenate + ADP + H(+) [RHEA:16373]
Step 3 of 5: phosphopantothenoylcysteine decarboxylase (EC 4.1.1.36); phosphopantothenate--cysteine ligase (CTP) (EC 6.3.2.5). Genes: coaBC (SAMN04487944_10150, A0A1H9L1D9)
  N-[(R)-4-phosphopantothenoyl]-L-cysteine + H(+) = (R)-4'-phosphopantetheine + CO2 [RHEA:16793]
  (R)-4'-phosphopantothenate + L-cysteine + CTP = N-[(R)-4-phosphopantothenoyl]-L-cysteine + CMP + diphosphate + H(+) [RHEA:19397]
Step 4 of 5: pantetheine-phosphate adenylyltransferase (EC 2.7.7.3). Genes: coaD (SAMN04487944_1149, A0A1H9TI95)
  (R)-4'-phosphopantetheine + ATP + H(+) = 3'-dephospho-CoA + diphosphate [RHEA:19801]
Step 5 of 5: dephospho-CoA kinase (EC 2.7.1.24). Genes: coaE (SAMN04487944_11754, A0A1H9UFK0)
  3'-dephospho-CoA + ATP = ADP + CoA + H(+) [RHEA:18245]
